D-gluconate degradation

Organism: Bacillus subtilis 168
Source: BsubCyc 2.6
This pathway was predicted computationally in this organism.

Reactions in order:
1. ATP + D-gluconate => H+ + D-gluconate 6-phosphate + ADP (EC 2.7.1.12; GLUCONOKIN-RXN)
   enzyme: gluconate kinase, encoded by gntK (BSU40060)

Genes (1): gntK

Identifier: GLUCONSUPER-PWY
Synonyms: gluconate utilization
Pathway class: Carboxylic Acid Degradation
Evidence: computational
